Organism: Ceratocystis fimbriata CBS 114723. Proteins placed by automatic annotation (unreviewed entries).

Member: 4-hydroxybenzoate polyprenyltransferase (EC 2.5.1.39). Genes: COQ2 (CFIMG_002924RA, A0A2C5XG04)
  an all-trans-polyprenyl diphosphate + 4-hydroxybenzoate = a 4-hydroxy-3-(all-trans-polyprenyl)benzoate + diphosphate [RHEA:44504]

Pathway: terpenoid biosynthesis (secondary metabolite biosynthesis) in Ceratocystis fimbriata CBS 114723.
